Organism: Mitsuaria 7, genome GCF_001653795.1 (Betaproteobacteria); 14 of 15 orthologous groups of one pathway present.

- NuoB, NADH:ubiquinone oxidoreductase 20 kD subunit (chain B) or related Fe-S oxidoreductase (COG0377; EC 7.1.1.2): ABE85_RS10070 (WP_067273441.1, 158 aa)
  a ubiquinone + NADH + 5 H(+)(in) = a ubiquinol + NAD(+) + 4 H(+)(out)
- NuoD, NADH:ubiquinone oxidoreductase 49 kD subunit (chain D) (COG0649; EC 7.1.1.2): ABE85_RS10060 (WP_067273436.1, 418 aa)
  a ubiquinone + NADH + 5 H(+)(in) = a ubiquinol + NAD(+) + 4 H(+)(out)
- NuoK, NADH:ubiquinone oxidoreductase subunit 11 or 4L (chain K) (COG0713; EC 7.1.1.2): ABE85_RS10025 (WP_067273420.1, 103 aa)
  a ubiquinone + NADH + 5 H(+)(in) = a ubiquinol + NAD(+) + 4 H(+)(out)
- NuoA, NADH:ubiquinone oxidoreductase subunit 3 (chain A) (COG0838; EC 7.1.1.2): ABE85_RS10075 (WP_067273444.1, 119 aa)
  a ubiquinone + NADH + 5 H(+)(in) = a ubiquinol + NAD(+) + 4 H(+)(out)
- NuoJ, NADH:ubiquinone oxidoreductase subunit 6 (chain J) (COG0839; EC 7.1.1.2): ABE85_RS10030 (WP_067273424.1, 213 aa)
  a ubiquinone + NADH + 5 H(+)(in) = a ubiquinol + NAD(+) + 4 H(+)(out)
- NuoC, NADH:ubiquinone oxidoreductase 27 kD subunit (chain C) (COG0852; EC 7.1.1.2): ABE85_RS10065 (WP_067273439.1, 198 aa)
  a ubiquinone + NADH + 5 H(+)(in) = a ubiquinol + NAD(+) + 4 H(+)(out)
- NuoH, NADH:ubiquinone oxidoreductase subunit 1 (chain H) (COG1005; EC 7.1.1.2): ABE85_RS10040 (WP_067273426.1, 365 aa)
  a ubiquinone + NADH + 5 H(+)(in) = a ubiquinol + NAD(+) + 4 H(+)(out)
- NuoN, NADH:ubiquinone oxidoreductase subunit 2 (chain N) (COG1007; EC 7.1.1.2): ABE85_RS10010 (WP_067273412.1, 493 aa)
  a ubiquinone + NADH + 5 H(+)(in) = a ubiquinol + NAD(+) + 4 H(+)(out)
- NuoM, NADH:ubiquinone oxidoreductase subunit 4 (chain M) (COG1008; EC 7.1.1.2): ABE85_RS10015 (WP_067273413.1, 489 aa)
  a ubiquinone + NADH + 5 H(+)(in) = a ubiquinol + NAD(+) + 4 H(+)(out)
- NuoL, Membrane H+-translocase/NADH:ubiquinone oxidoreductase subunit 5 (chain L)/Multisubunit Na+/H+ antiporter, MnhA subunit (COG1009; EC 7.1.1.2): ABE85_RS10020 (WP_082938502.1, 686 aa)
  a ubiquinone + NADH + 5 H(+)(in) = a ubiquinol + NAD(+) + 4 H(+)(out)
- NuoG, NADH dehydrogenase/NADH:ubiquinone oxidoreductase 75 kD subunit (chain G) (COG1034; EC 7.1.1.2): ABE85_RS10045 (WP_067273428.1, 780 aa)
  a ubiquinone + NADH + 5 H(+)(in) = a ubiquinol + NAD(+) + 4 H(+)(out)
- NuoI, Formate hydrogenlyase subunit 6/NADH:ubiquinone oxidoreductase 23 kD subunit (chain I) (COG1143; EC 7.1.1.2): ABE85_RS10035 (WP_255362648.1, 160 aa)
  a ubiquinone + NADH + 5 H(+)(in) = a ubiquinol + NAD(+) + 4 H(+)(out)
- NuoF, NADH:ubiquinone oxidoreductase, NADH-binding 51 kD subunit (chain F) (COG1894; EC 7.1.1.2): ABE85_RS10050 (WP_067273432.1, 465 aa)
  a ubiquinone + NADH + 5 H(+)(in) = a ubiquinol + NAD(+) + 4 H(+)(out)
- NuoE, NADH:ubiquinone oxidoreductase 24 kD subunit (chain E) (COG1905; EC 7.1.1.2): ABE85_RS10055 (WP_231993274.1, 176 aa)
  a ubiquinone + NADH + 5 H(+)(in) = a ubiquinol + NAD(+) + 4 H(+)(out)
Not found in this genome: NDUFA12 (COG3761)

Pathway or system: NADH dehydrogenase.
